L-methionine biosynthesis via salvage pathway in Mannheimia varigena USDA-ARS-USMARC-1296

Class: Amino-acid biosynthesis. Proteins placed by automatic annotation (unreviewed entries).

Sub-pathway: S-methyl-5-thio-alpha-D-ribose 1-phosphate from S-methyl-5'-thioadenosine (hydrolase route)
Step 1 of 2: adenosylhomocysteine nucleosidase (EC 3.2.2.9); methylthioadenosine nucleosidase (EC 3.2.2.16). Genes: mtnN (X808_19560, W0QC51)
  S-methyl-5'-thioadenosine + H2O = 5-(methylsulfanyl)-D-ribose + adenine [RHEA:13617]
  5'-deoxyadenosine + H2O = 5-deoxy-D-ribose + adenine [RHEA:29859]
  S-adenosyl-L-homocysteine + H2O = S-(5-deoxy-D-ribos-5-yl)-L-homocysteine + adenine [RHEA:17805]
